A KEGG organism pathway
Organism: Treponema pallidum subsp. pallidum Nichols (Prokaryotes > Bacteria > Spirochaetota > Treponema)
Derived from the reference map by orthology, which does not show that the pathway is active here.
Only part of this genome's gene assignments is listed here.

Interactions and regulation (reference wiring, genes placed by orthology)
- Key: -> activation, -| inhibition, => induced expression, =| repressed expression, --- binding, -+- dissociation, ..> indirect effect, -/- lost interaction, ... state change.
- cheA -> cheY; cheB (phosphorylation)
- cheB -> mcp1 (demethylation, inhibition)
- mcp1 -> the complex of cheW2 + cheA
- cheY ..> the complex of fliY + fliM + fliG1/fliG2
- the complex of fliY + fliM + fliG1/fliG2 ..> the complex of motA + motB
- cheR -> mcp1 (methylation, inhibition)
- cheX -| cheY (dephosphorylation)
- fliY -| cheY (dephosphorylation)
- D-Galactose -> TPANIC_0545 [mglB]

Genes
- cheR (TPANIC_0630): chemotaxis protein methyltransferase CheR [K00575; EC 2.1.1.80]
- fliG1 (TPANIC_0026): flagellar motor switch protein FliG [K02410]
- fliG2 (TPANIC_0400): flagellar motor switch protein FliG [K02410]
- fliM (TPANIC_0721): flagellar motor switch protein FliM [K02416]
- fliY (TPANIC_0720): flagellar motor switch protein FliN [K02417]
- motA (TPANIC_0725): chemotaxis protein MotA [K02556]
- motB (TPANIC_0724): chemotaxis protein MotB [K02557]
- mcp1 (TPANIC_0040): putative methyl-accepting chemotaxis protein [K03406]
- cheA (TPANIC_0363): two-component system, chemotaxis family, sensor kinase CheA [K03407; EC 2.7.13.3]
- cheW2 (TPANIC_0439): purine-binding chemotaxis protein CheW [K03408]
- cheX (TPANIC_0365): chemotaxis protein CheX [K03409]
- cheB (TPANIC_0631): two-component system, chemotaxis family, protein-glutamate methylesterase/glutaminase [K03412; EC 3.1.1.61, 3.5.1.44]
- cheY (TPANIC_0366): two-component system, chemotaxis family, chemotaxis protein CheY [K03413]
- TPANIC_0545: sugar ABC superfamily ATP binding cassette transporter, binding protein [K10540]

The pathway described above: Bacterial chemotaxis - Treponema pallidum subsp. pallidum Nichols
KEGG pathway tpw02030
Class: Cellular Processes > Cell motility

Chemotaxis is the process by which cells sense chemical gradients in their environment and then move towards more favorable conditions. In chemotaxis, events at the receptors control autophosphorylation of the CheA histidine kinase, and the phosphohistidine is the substrate for the response regulator CheY, which catalyzes the transfer of the phosphoryl group to a conserved aspartate. The resulting CheY-P can interact with the switch mechanism in the motor. This interaction causes a change in behavior, such as in direction or speed of rotation of flagella.
